A KEGG organism pathway
Organism: Streptococcus uberis (Prokaryotes > Bacteria > Bacilli > Streptococcus)
Projected from a reference pathway through KEGG orthologs, so not all of it need apply to this organism.

Interactions and regulation (reference wiring, genes placed by orthology)
- Key: -> activation, -| inhibition, => induced expression, =| repressed expression, --- binding, -+- dissociation, ..> indirect effect, -/- lost interaction, ... state change.
- SUB0012 [ampC] -| beta-Lactam antibiotics

Genes
- SUB1197: glycosyl hydrolase family protein [K01207; EC 3.2.1.52]
- SUB1198: glycosyl hydrolase family protein [K01207; EC 3.2.1.52]
- SUB0012: putative exported protein [K01467; EC 3.5.2.6]

Name of this pathway: beta-Lactam resistance - Streptococcus uberis
KEGG pathway sub01501
Class: Human Diseases > Drug resistance: antimicrobial

The beta-lactam antibiotics are the most widely used group of antibiotics, which exert their effect by interfering with the structural crosslinking of peptidoglycans in bacterial cell walls. Over the past decades, a rapid increase in the number of beta-lactam-resistant clinical isolates is observed. Bacterial resistance to beta-lactam antibiotics can be achieved by any of the following strategies: producing inactivating enzymes called beta-lactamases, altering the beta-lactam targets of penicillin-binding proteins (PBPs), reducing transport of beta-lactams into the periplasmic space via changes in porins, and using the mechanisms for exclusion of beta-lactams by way of efflux pumps. Resistance may result from intrinsic properties of organisms, through gene mutations, and through plasmid- and transposon-specified genes.
